Purine metabolism in Dictyostelium discoideum AX4
Subsystem of Path2Models BMID000000141759, a genome-scale metabolic model of Dictyostelium discoideum AX4. It holds 75 reactions and 85 genes.
The model assigns no subsystems; reactions are grouped by the KEGG pathway of their KEGG reaction, so a group may be only a fragment of its pathway. Arrows are two-way because the pipeline did not curate directions.

- pyruvate + ATP <=> H(+) + ADP + phosphoenolpyruvate in the intracellular. ATP:pyruvate 2-O-phosphotransferase (EC 2.7.1.40), encoded by pyk or ndkC-1 or ndkC-2 or ndkM or DDB_G0292928.
- H(+) + pyruvate + GTP <=> H(+) + GDP(2-) + phosphoenolpyruvate in the intracellular. GTP:pyruvate 2-O-phosphotransferase (EC 2.7.1.40), encoded by pyk or ndkC-1 or ndkC-2 or ndkM or DDB_G0292928.
- thioredoxin + GDP(2-) <=> thioredoxin disulfide + H2O + dGDP in the intracellular. 2'-Deoxyguanosine 5'-diphosphate:oxidized-thioredoxin 2'-oxidoreductase (EC 1.17.4.1), encoded by rnrB-1 or rnrB-2 or rnrA.
- dGDP + ADP <=> ATP + dGMP(2-) in the intracellular. ATP:dGMP phosphotransferase (EC 2.7.4.12, 2.7.4.8), encoded by gmkA.
- H2O + dGTP(3-) <=> H(+) + diphosphate(3-) + dGMP(2-) in the intracellular. 2'-Deoxyguanosine 5'-triphosphate diphosphohydrolase (EC 3.5.4.25, 3.6.1.-, 3.6.1.19, 3.6.1.23, 3.6.1.55, 3.6.1.56), encoded by itpa.
- H2O + L-glutamine zwitterion + 5-phosphoribosyl diphosphate <=> diphosphate(3-) + 5-phosphonato-D-ribosylaminium(1-) + L-glutamate in the intracellular. 5-phosphoribosylamine:diphosphate phospho-alpha-D-ribosyltransferase (glutamate-amidating) (EC 2.4.2.14), encoded by purF.
- H2O + 5'-xanthylate(2-) + ATP + L-glutamine zwitterion <=> 2 H(+) + diphosphate(3-) + GMP(3-) + AMP + L-glutamate in the intracellular. Xanthosine-5'-phosphate:L-glutamine amido-ligase (AMP-forming) (EC 6.3.4.1, 6.3.5.2), encoded by guaA.
- H2O + ATP + L-glutamine zwitterion + N(2)-formyl-N(1)-(5-phospho-D-ribosyl)glycinamide(2-) <=> H(+) + 2-(Formamido)-N1-(5-prime-phosphoribosyl)acetamidine + ADP + L-glutamate + phosphate in the intracellular. 5'-Phosphoribosylformylglycinamide:L-glutamine amido-ligase (ADP-forming) (EC 6.3.5.3), encoded by purL.
- H(+) + ATP + 2-(Formamido)-N1-(5-prime-phosphoribosyl)acetamidine <=> H(+) + 5-amino-1-(5-phosphonato-D-ribosyl)imidazol-3-ium + ADP + phosphate in the intracellular. 2-(Formamido)-N1-(5-phosphoribosyl)acetamidine cyclo-ligase (ADP-forming) (EC 6.3.3.1), encoded by purD.
- 2 H(+) + diphosphate(3-) + GMP(3-) + AMP <=> NH4(+) + 5'-xanthylate(2-) + ATP in the intracellular. Xanthosine-5'-phosphate:ammonia ligase (AMP-forming) (EC 6.3.4.1, 6.3.5.2), encoded by guaA.
- H(+) + AMP + H2O <=> IMP(2-) + NH4(+) in the intracellular. AMP aminohydrolase (EC 3.5.4.17, 3.5.4.6), encoded by amdA.
- H(+) + IMP(2-) + L-aspartate(1-) + GTP <=> 2 H(+) + GDP(2-) + N(6)-(1,2-dicarboxylatoethyl)-AMP(4-) + phosphate in the intracellular. IMP:L-aspartate ligase (GDP-forming) (EC 6.3.4.4), encoded by purA.
- AMP + fumarate(2-) <=> N(6)-(1,2-dicarboxylatoethyl)-AMP(4-) in the intracellular. N6-(1,2-dicarboxyethyl)AMP AMP-lyase (fumarate-forming) (EC 4.3.2.2), encoded by purB.
- H(+) + GMP(3-) + ATP <=> GDP(2-) + ADP in the intracellular. ATP:GMP phosphotransferase (EC 2.7.4.8), encoded by gmkA.
- H(+) + guanosine 3',5'-bis(diphosphate) + H2O <=> diphosphate(3-) + GDP(2-) in the intracellular. guanosine-3',5'-bis(diphosphate) 3'-diphosphohydrolase (EC 3.1.7.2), encoded by spoT.
- H(+) + GTP + ADP <=> ATP + GDP(2-) in the intracellular. ATP:GDP phosphotransferase (EC 2.7.4.6, 2.7.4.8), encoded by ndkC-1 or ndkC-2 or ndkM or DDB_G0292928 or pyk.
- ATP + A 3'-phosphopolynucleotide <=> diphosphate(3-) + A 3'-phosphopolynucleotide in the intracellular. ATP:polynucleotide adenylyltransferase (EC 2.7.7.19, 2.7.7.48, 2.7.7.6), encoded by rpc3 or rpa43 or rpb9 or rpc5 or rpc34 or rpb10 or rpa1 or rpc1 or rpb11 or rpb8 or rpb1 or rpa5 or rpb4 or rpb12 or rpb7 or rpc11 or rpb2 or rpc2 or rpa49 or rpb6 or rpc19 or rpb5 or rpb3 or rpa2.
- A 3'-phosphopolynucleotide + GTP <=> diphosphate(3-) + A 3'-phosphopolynucleotide in the intracellular. GTP:RNA guanylyltransferase (DNA-directed) (EC 2.7.7.48, 2.7.7.6), encoded by rpc3 or rpa43 or rpb9 or rpc5 or rpc34 or rpb10 or rpa1 or rpc1 or rpb11 or rpb8 or rpb1 or rpa5 or rpb4 or rpb12 or rpb7 or rpc11 or rpb2 or rpc2 or rpa49 or rpb6 or rpc19 or rpb5 or rpb3 or rpa2.
- diphosphate(3-) + DNA <=> dATP + DNA in the intracellular. Deoxyadenosine 5'-triphosphate:DNA deoxynucleotidyltransferase (DNA-directed) (EC 2.7.7.7), encoded by polA or polA3 or ybl1 or DDB_G0272740 or DDB_G0278367 or polD2 or polA1 or polA2 or DDB_G0283189 or polD1 or DDB_G0285853 or DDB_G0294609 or polZ.
- ATP + dADP <=> dATP + ADP in the intracellular. ATP:dADP phosphotransferase (EC 2.7.4.6), encoded by ndkC-1 or ndkC-2 or ndkM or DDB_G0292928 or pyk.
- pyruvate + dATP <=> H(+) + dADP + phosphoenolpyruvate in the intracellular. dATP:pyruvate 2-O-phosphotransferase (EC 2.7.1.40), encoded by pyk or ndkC-1 or ndkC-2 or ndkM or DDB_G0292928.
- thioredoxin + ADP <=> thioredoxin disulfide + H2O + dADP in the intracellular. 2'-Deoxyadenosine 5'-diphosphate:oxidized-thioredoxin 2'-oxidoreductase (EC 1.17.4.1), encoded by rnrB-1 or rnrB-2 or rnrA.
- dADP + ADP <=> ATP + dAMP in the intracellular. ATP:dAMP phosphotransferase (EC 2.7.4.11, 2.7.4.3), encoded by adkA or adkB.
- pyruvate + dGTP(3-) <=> H(+) + dGDP + phosphoenolpyruvate in the intracellular. dGTP:pyruvate 2-O-phosphotransferase (EC 2.7.1.40), encoded by pyk or ndkC-1 or ndkC-2 or ndkM or DDB_G0292928.
- H(+) + ATP + dGDP <=> dGTP(3-) + ADP in the intracellular. ATP:dGDP phosphotransferase (EC 2.7.4.6), encoded by ndkC-1 or ndkC-2 or ndkM or DDB_G0292928 or pyk.
- diphosphate(3-) + DNA <=> dGTP(3-) + DNA in the intracellular. Deoxyguanosine 5'-triphosphate:DNA deoxynucleotidyltransferase (DNA-directed) (EC 2.7.7.7), encoded by polA or polA3 or ybl1 or DDB_G0272740 or DDB_G0278367 or polD2 or polA1 or polA2 or DDB_G0283189 or polD1 or DDB_G0285853 or DDB_G0294609 or polZ.
- adenine + 5-phosphoribosyl diphosphate <=> diphosphate(3-) + AMP in the intracellular. AMP:diphosphate phospho-D-ribosyltransferase (EC 2.4.2.7, 2.4.2.8), encoded by aprt.
- hypoxanthine + 5-phosphoribosyl diphosphate <=> diphosphate(3-) + IMP(2-) in the intracellular. IMP:diphosphate phospho-D-ribosyltransferase (EC 2.4.2.8), encoded by hprT.
- H(+) + NADH(2-) + 5'-xanthylate(2-) <=> IMP(2-) + H2O + NAD(+) in the intracellular. IMP:NAD+ oxidoreductase (EC 1.1.1.205), encoded by guaB.
- H2O + ITP(3-) <=> H(+) + diphosphate(3-) + IMP(2-) in the intracellular. Inosine 5'-triphosphate pyrophosphohydrolase (EC 3.6.1.-, 3.6.1.19, 3.6.1.8), encoded by itpa.
- IMP(2-) + H2O <=> 5-formamido-1-(5-phospho-D-ribosyl)imidazole-4-carboxamide(2-) in the intracellular. IMP 1,2-hydrolase (decyclizing) (EC 2.1.2.3, 3.5.4.10), encoded by purH.
- 10-formyltetrahydrofolate(2-) + 5-amino-1-(5-phospho-D-ribosyl)imidazole-4-carboxamide(2-) <=> 5-formamido-1-(5-phospho-D-ribosyl)imidazole-4-carboxamide(2-) + (6S)-5,6,7,8-tetrahydrofolate in the intracellular. 10-Formyltetrahydrofolate:5'-phosphoribosyl-5-amino-4-imidazolecarboxamide formyltransferase (EC 2.1.2.3), encoded by purH or purN or fthS.
- ATP + 5-amino-1-(5-phospho-D-ribosyl)imidazole-4-carboxamide(2-) + formate <=> 5-formamido-1-(5-phospho-D-ribosyl)imidazole-4-carboxamide(2-) + ADP + phosphate in the intracellular. 5-formaminoimidazole-4-carboxamide-1-beta-D-ribofuranosyl 5'-monophosphate synthetase (EC 6.3.4.-), encoded by purH.
- H(+) + N(2)-formyl-N(1)-(5-phospho-D-ribosyl)glycinamide(2-) + (6S)-5,6,7,8-tetrahydrofolate <=> 10-formyltetrahydrofolate(2-) + N(1)-(5-phospho-D-ribosyl)glycinamide(1-) in the intracellular. 10-Formyltetrahydrofolate:5'-phosphoribosylglycinamide formyltransferase (EC 2.1.2.2), encoded by purN or purH or fthS.
- H(+) + N(1)-(5-phospho-D-ribosyl)glycinamide(1-) + ADP + phosphate <=> glycine + ATP + 5-phosphonato-D-ribosylaminium(1-) in the intracellular. 5-Phospho-D-ribosylamine:glycine ligase (ADP-forming) (EC 6.3.4.13), encoded by purD.
- hypoxanthine + D-ribose 5-phosphate <=> IMP(2-) + H2O in the intracellular. 5'-Inosinate phosphoribohydrolase (EC 3.2.2.12), encoded by hprT.
- 9H-xanthine + 5-phosphoribosyl diphosphate <=> diphosphate(3-) + 5'-xanthylate(2-) in the intracellular. XMP:pyrophosphate phosphoribosyltransferase (EC 2.4.2.22, 2.4.2.8), encoded by hprT.
- guanine + 5-phosphoribosyl diphosphate <=> diphosphate(3-) + GMP(3-) in the intracellular. GMP:diphosphate 5-phospho-alpha-D-ribosyltransferase (EC 2.4.2.22, 2.4.2.7, 2.4.2.8), encoded by hprT or aprt.
- H2O + 3',5'-cyclic GMP(1-) <=> H(+) + GMP(3-) in the intracellular. Guanosine 3',5'-cyclic phosphate 5'-nucleotidohydrolase (EC 3.1.4.17, 3.1.4.35), encoded by pdsA.
- H2O + GTP <=> H(+) + diphosphate(3-) + GMP(3-) in the intracellular. GTP diphosphohydrolase (diphosphate-forming) (EC 3.5.4.25, 3.6.1.19, 3.6.1.55, 3.6.1.8, 3.6.1.9), encoded by itpa.
- H(+) + ATP + sulfate <=> diphosphate(3-) + adenosine 5'-phosphosulfate in the intracellular. ATP:sulfate adenylyltransferase (EC 2.7.7.4), encoded by DDB_G0291029.
- P(1),P(4)-bis(5'-adenosyl) tetraphosphate(4-) + sulfate <=> adenosine 5'-phosphosulfate + ATP in the intracellular. APS:ATP adenylyltransferase (EC 2.7.7.53), encoded by DDB_G0286085.
- H(+) + 3'-phosphoadenosine-5'-phosphosulfate + ADP <=> adenosine 5'-phosphosulfate + ATP in the intracellular. ATP:adenylylsulfate 3'-phosphotransferase (EC 2.7.1.25), encoded by DDB_G0268652 or bpnt1.
- H(+) + diphosphate(3-) + 5'-xanthylate(2-) <=> XTP(3-) + H2O in the intracellular. XTP pyrophosphohydrolase (EC 3.6.1.-, 3.6.1.19), encoded by itpa.
- dITP + H2O <=> H(+) + diphosphate(3-) + dIMP in the intracellular. 2'-Deoxyinosine-5'-triphosphate pyrophosphohydrolase (EC 3.6.1.-, 3.6.1.19), encoded by itpa.
- 5-phosphoribosyl diphosphate + 5-amino-4-imidazolecarboxyamide <=> diphosphate(3-) + 5-amino-1-(5-phospho-D-ribosyl)imidazole-4-carboxamide(2-) in the intracellular. 1-(5'-Phosphoribosyl)-5-amino-4-imidazolecarboxamide:pyrophosphate phosphoribosyltransferase (EC 2.4.2.7), encoded by aprt.
- (2S)-2-[5-amino-1-(5-O-phosphonato-beta-D-ribosyl)imidazole-4-carboxamido]succinate <=> 5-amino-1-(5-phospho-D-ribosyl)imidazole-4-carboxamide(2-) + fumarate(2-) in the intracellular. 1-(5'-Phosphoribosyl)-5-amino-4-(N-succinocarboxamide)-imidazole AMP-lyase (EC 4.3.2.2), encoded by purB.
- H2O + hypoxanthine + NAD(+) <=> H(+) + NADH(2-) + 9H-xanthine in the intracellular. hypoxanthine:NAD+ oxidoreductase (EC 1.1.1.204, 1.17.1.4), encoded by xdh.
- H(+) + NADH(2-) + 7,9-dihydro-1H-purine-2,6,8(3H)-trione <=> 9H-xanthine + H2O + NAD(+) in the intracellular. xanthine:NAD+ oxidoreductase (EC 1.1.1.204, 1.17.1.4), encoded by xdh.
- H(+) + NADH(2-) + dioxygen + 7,9-dihydro-1H-purine-2,6,8(3H)-trione <=> 5-hydroxyisouric acid + H2O + NAD(+) in the intracellular. urate,NADH:oxygen oxidoreductase (5-hydroxyisourate forming) (EC 1.14.13.113), encoded by uox.
- H2O + dioxygen + 7,9-dihydro-1H-purine-2,6,8(3H)-trione <=> 5-hydroxyisouric acid + hydrogen peroxide in the intracellular. Urate:oxygen oxidoreductase (EC 1.7.3.3), encoded by uox.
- hydrogen peroxide + 7,9-dihydro-1H-purine-2,6,8(3H)-trione <=> 9H-xanthine + H2O + dioxygen in the intracellular. Xanthine:oxygen oxidoreductase (EC 1.17.3.2), encoded by xdh.
- H2O + hypoxanthine + dioxygen <=> 9H-xanthine + hydrogen peroxide in the intracellular. Hypoxanthine:oxygen oxidoreductase (EC 1.17.1.4, 1.17.3.2, 1.2.3.11), encoded by xdh.
- H(+) + H2O + guanine <=> NH4(+) + 9H-xanthine in the intracellular. Guanine aminohydrolase (EC 3.5.4.3), encoded by guaD.
- H(+) + H2O + 2'-deoxyadenosine <=> NH4(+) + 2'-deoxyinosine in the intracellular. Deoxyadenosine aminohydrolase (EC 3.5.4.17, 3.5.4.4), encoded by ada.
- H(+) + H2O + adenosine <=> NH4(+) + inosine in the intracellular. Adenosine aminohydrolase (EC 3.5.4.4), encoded by ada.
- H2O + inosine <=> hypoxanthine + beta-D-ribose in the intracellular. Inosine ribohydrolase (EC 3.2.2.1, 3.2.2.2, 3.2.2.8), encoded by iunH.
- H2O + adenosine <=> adenine + beta-D-ribose in the intracellular. Adenosine ribohydrolase (EC 3.2.2.1, 3.2.2.7, 3.2.2.8), encoded by iunH.
- H2O + guanosine <=> guanine + beta-D-ribose in the intracellular. Guanosine ribohydrolase (EC 3.2.2.1, 3.2.2.2, 3.2.2.8), encoded by iunH.
- H2O + xanthosine <=> 9H-xanthine + beta-D-ribose in the intracellular. Xanthosine ribohydrolase (EC 3.2.2.1), encoded by iunH.
- adenosine + phosphate <=> adenine + alpha-D-ribose 1-phosphate(2-) in the intracellular. Adenosine:phosphate alpha-D-ribosyltransferase (EC 2.4.2.1, 2.4.2.28), encoded by iunH.
- alpha-D-ribose 1-phosphate(2-) <=> D-ribose 5-phosphate in the intracellular. D-Ribose 1,5-phosphomutase (EC 5.4.2.2, 5.4.2.7), encoded by pgmB or pgmA.
- H(+) + AMP + 5-phosphoribosyl diphosphate <=> ATP + D-ribose 5-phosphate in the intracellular. ATP:D-ribose-5-phosphate diphosphotransferase (EC 2.7.6.1), encoded by prsB or prsC or prsA.
- H2O + ADP-D-ribose <=> 2 H(+) + AMP + D-ribose 5-phosphate in the intracellular. ADP-ribose ribophosphohydrolase (EC 3.6.1.-, 3.6.1.13, 3.6.1.21, 3.6.1.53), encoded by DDB_G0282603.
- H2O + 3',5'-cyclic AMP(1-) <=> H(+) + AMP in the intracellular. adenosine 3',5'-phosphate 5'-nucleotidohydrolase (EC 3.1.4.17, 3.1.4.53), encoded by pdsA or pde4.
- ATP + ADP <=> ATP + ADP in the intracellular. ATP:ADP phosphatransferase (EC 2.4.2.12, 2.7.4.6, 3.6.4.10), encoded by ndkC-1 or ndkC-2 or ndkM or DDB_G0292928 or pyk.
- AMP + ATP <=> 2 ADP in the intracellular. ATP:AMP phosphotransferase (EC 2.7.4.3), encoded by adkA or adkB.
- H(+) + AMP + ADP <=> adenosine + ATP in the intracellular. ATP:adenosine 5'-phosphotransferase (EC 2.7.1.20, 2.7.1.74), encoded by adk.
- adenosine + phosphate <=> AMP + H2O in the intracellular. Adenosine 5'-monophosphate phosphohydrolase (EC 3.1.3.1, 3.1.3.2, 3.1.3.31, 3.1.3.5, 3.1.3.6, 3.6.1.11, 3.6.1.5, 3.6.1.9), encoded by adk.
- H(+) + ATP + IDP <=> ITP(3-) + ADP in the intracellular. ATP:IDP phosphotransferase (EC 2.7.4.6), encoded by ndkC-1 or ndkC-2 or ndkM or DDB_G0292928.
- H2O + Allantoin <=> H(+) + allantoate in the intracellular. Allantoin amidohydrolase (EC 3.5.2.5), encoded by allB2 or allB1.
- H2O + allantoate <=> urea + (-)-ureidoglycolate in the intracellular. Allantoate amidinohydrolase (EC 3.5.3.4), encoded by allC.
- dIDP + ATP <=> dITP + ADP in the intracellular. ATP:dIDP phosphotransferase (EC 2.7.4.6), encoded by ndkC-1 or ndkC-2 or ndkM or DDB_G0292928.
- H(+) + ATP + ADP <=> P(1),P(4)-bis(5'-adenosyl) tetraphosphate(4-) + phosphate in the intracellular. ADP:ATP adenylyltransferase (EC 2.7.7.53), encoded by DDB_G0286085.
- H2O + P(1),P(3)-bis(5'-adenosyl) triphosphate(4-) <=> 2 H(+) + AMP + ADP in the intracellular. P1,P3-bis(5'-adenosyl)-triphosphate adenylohydrolase (EC 3.6.1.29), encoded by DDB_G0274257.